A KEGG organism pathway
Organism: Streptomyces albus (Prokaryotes > Bacteria > Actinomycetota > Streptomyces)
Genes are placed on KEGG's reference pathway by orthology. The organism may not use every step.

## Genes
* SLNWT_4565: directed RNA polymerase subunit beta [K03043; EC 2.7.7.6]
* SLNWT_4566: DNA-directed RNA polymerase subunit beta' [K03046; EC 2.7.7.6]
* SLNWT_4610: DNA-directed RNA polymerase subunit alpha [K03040; EC 2.7.7.6]
* SLNWT_6461: DNA-directed RNA polymerase subunit omega [K03060; EC 2.7.7.6]

The pathway described above: RNA polymerase - Streptomyces albus
KEGG pathway sals03020
Class: Genetic Information Processing > Transcription
